# MYO5A
Organism: Homo sapiens
Evidence: text mining, prediction, high-throughput screens or automatic expansion of pathway diagrams; not curated as such by hand
Identifier: Q9Y4I1
Protein name: Unconventional myosin-Va

Text-mined or predicted regulation:
INS (Insulin) acts on MYO5A [Sparser; PMID 28035048]
SNAI1 (Zinc finger protein SNAI1) induces transcription of MYO5A [ExTRI; PMID 19521958]
Transcription factors without a cited paper, each regulates transcription of MYO5A: AHR, CBX2, E2F1, HIF1A, HMBOX1, MAFK, MNT, NCOA1, NCOA2, NCOA3, NFKB2, NR5A2, PRDM1, SOX10, STAT2, ZNF217, ZNF584, ZZZ3 [ReMap, DoRothEA confidence D]; CEBPA, CTCF, E2F4, ETS1, FOXA1, GATA2, GATA3, PRDM14, SOX2, SPI1, STAT1, TAL1, TFAP2C [PAZAR, DoRothEA confidence D]; KLF3 [HOCOMOCO, ReMap, DoRothEA confidence C]; MITF [PAZAR, ReMap, DoRothEA confidence B]; TP53 [HOCOMOCO, JASPAR, PAZAR, DoRothEA confidence C]; TP63, TP73 [HOCOMOCO, JASPAR, ReMap, DoRothEA confidence C]
Phosphorylation at Ser1652 by AKT2 [Reactome, Sparser; PMID 31861842]; INS [Sparser; PMID 28035048]